Polypeptide chain elongation in Corynebacterium lizhenjunii

Class: Protein biosynthesis. Proteins placed by automatic annotation (unreviewed entries).

Other members. Genes: efp (G7Y31_06310, A0A7T0P9R8)
